# Terpenoid backbone biosynthesis - Frigoriglobus tundricola
KEGG pathway ftj00900
Organism: Frigoriglobus tundricola (Prokaryotes > Bacteria > Planctomycetota > Frigoriglobus)
Genes are placed on KEGG's reference pathway by orthology. The organism may not use every step.
Class: Metabolism > Metabolism of terpenoids and polyketides

Terpenoids, also known as isoprenoids, are a large class of natural products consisting of isoprene (C5) units. There are two biosynthetic pathways, the mevalonate pathway and the non-mevalonate pathway or the MEP/DOXP pathway, for the terpenoid building blocks: isopentenyl diphosphate (IPP) and dimethylallyl diphosphate (DMAPP). The action of prenyltransferases then generates higher-order building blocks: geranyl diphosphate (GPP), farsenyl diphosphate (FPP), and geranylgeranyl diphosphate (GGPP), which are the precursors of monoterpenoids (C10), sesquiterpenoids (C15), and diterpenoids (C20), respectively. Condensation of these building blocks gives rise to the precursors of sterols (C30) and carotenoids (C40). The MEP/DOXP pathway is absent in higher animals and fungi, but in green plants the MEP/DOXP and mevalonate pathways co-exist in separate cellular compartments. The MEP/DOXP pathway, operating in the plastids, is responsible for the formation of essential oil monoterpenes and linalyl acetate, some sesquiterpenes, diterpenes, and carotenoids and phytol. The mevalonate pathway, operating in the cytosol, gives rise to triterpenes, sterols, and most sesquiterpenes.

C5 isoprenoid biosynthesis, non-mevalonate pathway (module M00096, partly present):
1. D-Glyceraldehyde 3-phosphate + Pyruvate <=> 1-Deoxy-D-xylulose 5-phosphate. Pyruvate + D-Glyceraldehyde 3-phosphate <=> 1-Deoxy-D-xylulose 5-phosphate + CO2 (R05636, EC 2.2.1.7). Catalysed by 1-deoxy-D-xylulose-5-phosphate synthase: FTUN_4484.
2. 1-Deoxy-D-xylulose 5-phosphate => 2-C-Methyl-D-erythritol 4-phosphate. 2-C-Methyl-D-erythritol 4-phosphate + NADP+ <=> 1-Deoxy-D-xylulose 5-phosphate + NADPH + H+ (R05688, EC 1.1.1.267). Catalysed by 1-deoxy-D-xylulose-5-phosphate reductoisomerase: FTUN_4636.
3. 2-C-Methyl-D-erythritol 4-phosphate => 4-(Cytidine 5'-diphospho)-2-C-methyl-D-erythritol. 2-C-Methyl-D-erythritol 4-phosphate + CTP <=> 4-(Cytidine 5'-diphospho)-2-C-methyl-D-erythritol + Diphosphate (R05633, EC 2.7.7.60). Catalysed by 2-C-methyl-D-erythritol 4-phosphate cytidylyltransferase: FTUN_8657.
4. 4-(Cytidine 5'-diphospho)-2-C-methyl-D-erythritol => 2-Phospho-4-(cytidine 5'-diphospho)-2-C-methyl-D-erythritol. 4-(Cytidine 5'-diphospho)-2-C-methyl-D-erythritol + ATP <=> 2-Phospho-4-(cytidine 5'-diphospho)-2-C-methyl-D-erythritol + ADP (R05634, EC 2.7.1.148). Catalysed by 4-diphosphocytidyl-2-C-methyl-D-erythritol kinase: FTUN_4467.
5. 2-Phospho-4-(cytidine 5'-diphospho)-2-C-methyl-D-erythritol => 2-C-Methyl-D-erythritol 2,4-cyclodiphosphate. 2-Phospho-4-(cytidine 5'-diphospho)-2-C-methyl-D-erythritol <=> 2-C-Methyl-D-erythritol 2,4-cyclodiphosphate + CMP (R05637, EC 4.6.1.12). Catalysed by 2-C-methyl-D-erythritol 2,4-cyclodiphosphate synthase: FTUN_3702.
6. 2-C-Methyl-D-erythritol 2,4-cyclodiphosphate => 1-Hydroxy-2-methyl-2-butenyl 4-diphosphate. 2-C-Methyl-D-erythritol 2,4-cyclodiphosphate + 2 Reduced ferredoxin <=> 1-Hydroxy-2-methyl-2-butenyl 4-diphosphate + H2O + 2 Oxidized ferredoxin (R08689, EC 1.17.7.1). Catalysed by (E)-4-hydroxy-3-methylbut-2-enyl-diphosphate synthase: FTUN_0161. Alternatively: 1-Hydroxy-2-methyl-2-butenyl 4-diphosphate + H2O + Oxidized flavodoxin <=> 2-C-Methyl-D-erythritol 2,4-cyclodiphosphate + Reduced flavodoxin (R10859, EC 1.17.7.3). Catalysed by (E)-4-hydroxy-3-methylbut-2-enyl-diphosphate synthase: FTUN_0161.
7. 1-Hydroxy-2-methyl-2-butenyl 4-diphosphate => Isopentenyl diphosphate. 1-Hydroxy-2-methyl-2-butenyl 4-diphosphate + 2 Reduced ferredoxin + 2 H+ <=> Isopentenyl diphosphate + 2 Oxidized ferredoxin + H2O (R05884, EC 1.17.7.4). Catalysed by 4-hydroxy-3-methylbut-2-en-1-yl diphosphate reductase: FTUN_6945, FTUN_7762.
8. Isopentenyl diphosphate <=> Dimethylallyl diphosphate. Reaction R01123. No gene is listed for this step.

C10-C20 isoprenoid biosynthesis, bacteria (module M00364, partly present):
1. Dimethylallyl diphosphate + Isopentenyl diphosphate => Geranyl diphosphate. Dimethylallyl diphosphate + Isopentenyl diphosphate <=> Diphosphate + Geranyl diphosphate (R01658, EC 2.5.1.1). Catalysed by geranylgeranyl diphosphate synthase, type II: FTUN_4483.
2. Geranyl diphosphate + Isopentenyl diphosphate => trans,trans-Farnesyl diphosphate. Geranyl diphosphate + Isopentenyl diphosphate <=> Diphosphate + trans,trans-Farnesyl diphosphate (R02003, EC 2.5.1.10). Catalysed by geranylgeranyl diphosphate synthase, type II: FTUN_4483.
3. trans,trans-Farnesyl diphosphate + Isopentenyl diphosphate => Geranylgeranyl diphosphate. trans,trans-Farnesyl diphosphate + Isopentenyl diphosphate <=> Diphosphate + Geranylgeranyl diphosphate (R02061, EC 2.5.1.29). Catalysed by geranylgeranyl diphosphate synthase, type II: FTUN_4483.

Further reactions:
* Acetyl-CoA <=> Acetoacetyl-CoA. 2 Acetyl-CoA <=> CoA + Acetoacetyl-CoA (R00238, EC 2.3.1.9). Catalysed by acetyl-CoA C-acetyltransferase: FTUN_4288.
* trans-Anhydromevalonate 5-phosphate => Isopentenyl phosphate. trans-Anhydromevalonate 5-phosphate <=> Isopentenyl phosphate + CO2 (R12895, EC 4.1.1.126). Catalysed by flavin prenyltransferase: FTUN_5873.
* 1-Hydroxy-2-methyl-2-butenyl 4-diphosphate => Dimethylallyl diphosphate. Dimethylallyl diphosphate + 2 Oxidized ferredoxin + H2O <=> 1-Hydroxy-2-methyl-2-butenyl 4-diphosphate + 2 Reduced ferredoxin + 2 H+ (R08210, EC 1.17.7.4). Catalysed by 4-hydroxy-3-methylbut-2-en-1-yl diphosphate reductase: FTUN_6945, FTUN_7762.
* trans,trans-Farnesyl diphosphate => di-trans,poly-cis-Undecaprenyl diphosphate. trans,trans-Farnesyl diphosphate + 8 Isopentenyl diphosphate <=> di-trans,poly-cis-Undecaprenyl diphosphate + 8 Diphosphate (R06447, EC 2.5.1.31). Catalysed by undecaprenyl diphosphate synthase: FTUN_3088.
* trans,trans-Farnesyl diphosphate => all-trans-Octaprenyl diphosphate. trans,trans-Farnesyl diphosphate + 5 Isopentenyl diphosphate <=> all-trans-Octaprenyl diphosphate + 5 Diphosphate (R09248, EC 2.5.1.90). Catalysed by octaprenyl-diphosphate synthase: FTUN_3100.
* S-Farnesyl protein => Protein C-terminal S-farnesyl-L-cysteine. S-Farnesyl protein + H2O <=> Protein C-terminal S-farnesyl-L-cysteine + Peptide (R09845, EC 3.4.24.84). Catalysed by STE24 endopeptidase: FTUN_3223.

Compounds on the reference map, across all species:
Pyruvate; Acetyl-CoA; D-Glyceraldehyde 3-phosphate; Isopentenyl diphosphate; Dimethylallyl diphosphate; Acetoacetyl-CoA; Geranyl diphosphate; Geranylgeranyl diphosphate; (S)-3-Hydroxy-3-methylglutaryl-CoA; (R)-Mevalonate; trans,trans-Farnesyl diphosphate; (R)-5-Phosphomevalonate; (2E,6E)-Farnesol; (R)-5-Diphosphomevalonate; all-trans-Hexaprenyl diphosphate; cis-1,4-Polyisoprene; 2-trans,6-trans-Farnesal; all-trans-Nonaprenyl diphosphate; all-trans-Octaprenyl diphosphate; all-trans-Heptaprenyl diphosphate; Protein C-terminal S-farnesyl-L-cysteine; di-trans,poly-cis-Undecaprenyl diphosphate; Protein C-terminal S-farnesyl-L-cysteine methyl ester; Phytyl diphosphate; ditrans,polycis-Polyprenyl diphosphate; Polyprenol; 2-C-Methyl-D-erythritol 4-phosphate; 4-(Cytidine 5'-diphospho)-2-C-methyl-D-erythritol; 2-Phospho-4-(cytidine 5'-diphospho)-2-C-methyl-D-erythritol; 1-Deoxy-D-xylulose 5-phosphate; 2-C-Methyl-D-erythritol 2,4-cyclodiphosphate; 1-Hydroxy-2-methyl-2-butenyl 4-diphosphate; Isoprene; 2-cis,6-trans-Farnesyl diphosphate; all-trans-Decaprenyl diphosphate; trans,octacis-Decaprenyl diphosphate; Farnesylcysteine; 2-cis,6-cis-Farnesyl diphosphate; tritrans,heptacis-Undecaprenyl diphosphate; trans,polycis-Polyprenyl diphosphate; S-Farnesyl protein; trans,trans-Farnesyl phosphate; Isopentenyl phosphate; (R)-Mevalonate 3-phosphate; (R)-Mevalonate 3,5-bisphosphate; trans-Anhydromevalonate 5-phosphate

Related pathways:
* Glycolysis / Gluconeogenesis; Steroid biosynthesis; Ubiquinone and other terpenoid-quinone biosynthesis; Cysteine and methionine metabolism; Carotenoid biosynthesis; Sesquiterpenoid and triterpenoid biosynthesis
